L-histidine biosynthesis in Vibrio rumoiensis 1S-45

Class: Amino-acid biosynthesis. Proteins placed by automatic annotation (unreviewed entries).

Sub-pathway: L-histidine from 5-phospho-alpha-D-ribose 1-diphosphate
Step 3 of 9: phosphoribosyl-AMP cyclohydrolase (EC 3.5.4.19); phosphoribosyl-ATP diphosphatase (EC 3.6.1.31). Genes: hisI (A1QC_09975, A0A1E5E1E7)
  1-(5-phospho-beta-D-ribosyl)-5'-AMP + H2O = 1-(5-phospho-beta-D-ribosyl)-5-[(5-phospho-beta-D-ribosylamino)methylideneamino]imidazole-4-carboxamide [RHEA:20049]
  1-(5-phospho-beta-D-ribosyl)-ATP + H2O = 1-(5-phospho-beta-D-ribosyl)-5'-AMP + diphosphate + H(+) [RHEA:22828]
Step 4 of 9: 1-(5-phosphoribosyl)-5-[(5-phosphoribosylamino)methylideneamino]imidazole-4-carboxamide isomerase (EC 5.3.1.16). Genes: hisA (A1QC_09985, A0A1E5E1D1)
  1-(5-phospho-beta-D-ribosyl)-5-[(5-phospho-beta-D-ribosylamino)methylideneamino]imidazole-4-carboxamide = 5-[(5-phospho-1-deoxy-D-ribulos-1-ylimino)methylamino]-1-(5-phospho-beta-D-ribosyl)imidazole-4-carboxamide [RHEA:15469]
Step 5 of 9: imidazole glycerol-phosphate synthase (EC 4.3.2.10). Genes: hisF (A1QC_09980, A0A1E5E1D5)
  5-[(5-phospho-1-deoxy-D-ribulos-1-ylimino)methylamino]-1-(5-phospho-beta-D-ribosyl)imidazole-4-carboxamide + L-glutamine = D-erythro-1-(imidazol-4-yl)glycerol 3-phosphate + 5-amino-1-(5-phospho-beta-D-ribosyl)imidazole-4-carboxamide + L-glutamate + H(+) [RHEA:24793]
Step 5 of 9: imidazole glycerol-phosphate synthase (EC 4.3.2.10); glutaminase (EC 3.5.1.2). Genes: hisH (A1QC_09990, A0A1E5E241)
  5-[(5-phospho-1-deoxy-D-ribulos-1-ylimino)methylamino]-1-(5-phospho-beta-D-ribosyl)imidazole-4-carboxamide + L-glutamine = D-erythro-1-(imidazol-4-yl)glycerol 3-phosphate + 5-amino-1-(5-phospho-beta-D-ribosyl)imidazole-4-carboxamide + L-glutamate + H(+) [RHEA:24793]
  L-glutamine + H2O = L-glutamate + NH4(+) [RHEA:15889]
Step 6 of 9: imidazoleglycerol-phosphate dehydratase (EC 4.2.1.19); histidinol-phosphatase (EC 3.1.3.15). Genes: hisB (A1QC_09995, A0A1E5E206)
  D-erythro-1-(imidazol-4-yl)glycerol 3-phosphate = 3-(imidazol-4-yl)-2-oxopropyl phosphate + H2O [RHEA:11040]
  L-histidinol phosphate + H2O = L-histidinol + phosphate [RHEA:14465]
Step 7 of 9: histidinol-phosphate transaminase (EC 2.6.1.9). Genes: A1QC_03105 (A0A1E5DYG6), hisC (A1QC_10000, A0A1E5E1I3)
  L-histidinol phosphate + 2-oxoglutarate = 3-(imidazol-4-yl)-2-oxopropyl phosphate + L-glutamate [RHEA:23744]
